Organism: Halosegnis sp. DT85, genome GCF_029338355.1 (Euryarchaeota); 11 of 12 orthologous groups of one pathway present.

- ArgA, N-acetylglutamate synthase (COG1246; EC 2.3.1.1): P2T37_RS03385 (WP_276235351.1, 156 aa), P2T37_RS06195 (WP_276235927.1, 124 aa), P2T37_RS08805 (WP_276233537.1, 151 aa), P2T37_RS10950 (WP_276233974.1, 190 aa)
  L-glutamate + acetyl-CoA = N-acetyl-L-glutamate + CoA + H(+)
- ArgB, N-acetylglutamate kinase (COG0548; EC 2.7.2.8): P2T37_RS05935 (WP_276235877.1, 270 aa)
  N-acetyl-L-glutamate + ATP = N-acetyl-L-glutamyl 5-phosphate + ADP
- ArgC, N-acetyl-gamma-glutamylphosphate reductase (COG0002; EC 1.2.1.38): P2T37_RS05930 (WP_276235876.1, 343 aa)
  N-acetyl-L-glutamate 5-semialdehyde + phosphate + NADP(+) = N-acetyl-L-glutamyl 5-phosphate + NADPH + H(+)
- ArgD, Acetylornithine aminotransferase (COG0160; EC 2.6.1.11): P2T37_RS13955 (WP_276234571.1, 445 aa)
  N(2)-acetyl-L-ornithine + 2-oxoglutarate = N-acetyl-L-glutamate 5-semialdehyde + L-glutamate
- ArgD, Acetylornithine aminotransferase (COG4992; EC 2.6.1.11;EC 2.6.1.17): P2T37_RS05940 (WP_276235878.1, 375 aa)
  N(2)-acetyl-L-ornithine + 2-oxoglutarate = N-acetyl-L-glutamate 5-semialdehyde + L-glutamate; N-succinyl-(2S,6S)-2,6-diaminopimelate + 2-oxoglutarate = (S)-2-succinylamino-6-oxoheptanedioate + L-glutamate
- ArgE, Acetylornithine deacetylase (COG0624; EC 3.5.1.16): P2T37_RS05945 (WP_276235879.1, 352 aa), P2T37_RS06920 (WP_276236068.1, 406 aa), P2T37_RS08370 (WP_276233452.1, 426 aa)
  N(2)-acetyl-L-ornithine + H2O = L-ornithine + acetate
- CarA, Carbamoylphosphate synthase small subunit (COG0505; EC 6.3.5.5): P2T37_RS01975 (WP_276235070.1, 353 aa)
  hydrogencarbonate + L-glutamine + 2 ATP + H2O = carbamoyl phosphate + L-glutamate + 2 ADP + phosphate + 2 H(+)
- CarB, Carbamoylphosphate synthase large subunit (COG0458; EC 6.3.5.5): P2T37_RS01960 (WP_276235067.1, 1096 aa)
  hydrogencarbonate + L-glutamine + 2 ATP + H2O = carbamoyl phosphate + L-glutamate + 2 ADP + phosphate + 2 H(+)
- ArgF, Ornithine carbamoyltransferase (COG0078; EC 2.1.3.3): P2T37_RS05950 (WP_276235880.1, 296 aa)
  carbamoyl phosphate + L-ornithine = L-citrulline + phosphate + H(+)
- ArgG, Argininosuccinate synthase (COG0137; EC 6.3.4.5): P2T37_RS05910 (WP_276235872.1, 434 aa)
  L-citrulline + L-aspartate + ATP = 2-(N(omega)-L-arginino)succinate + AMP + diphosphate + H(+)
- ArgH, Argininosuccinate lyase (COG0165; EC 4.3.2.1): P2T37_RS05915 (WP_276235873.1, 486 aa)
  2-(N(omega)-L-arginino)succinate = fumarate + L-arginine
Not found in this genome: ArgJ (COG1364)

Pathway or system: Arginine biosynthesis.
